MapMan bin: Cellular respiration > oxidative phosphorylation > NADH dehydrogenase complex > non-core modules > component P2
Species: Punica granatum
Database: MapMan bin assignment (PLAZA 5.0)
Identifier: 2.4.1.4.9
Parent bin: Cellular respiration > oxidative phosphorylation > NADH dehydrogenase complex > non-core modules

Genes assigned to this bin (1):
- PGR102G3359
